Coenzyme F420 biosynthesis in Candidatus Syntropharchaeum butanivorans

Class: Cofactor biosynthesis. Proteins placed by automatic annotation (unreviewed entries).

Member: coenzyme F420-1:gamma-L-glutamate ligase (EC 6.3.2.34); coenzyme F420-0:L-glutamate ligase (EC 6.3.2.31). Genes: SBU_001289 (A0A1F2P3Q4)
  oxidized coenzyme F420-1 + GTP + L-glutamate = oxidized coenzyme F420-2 + GDP + phosphate + H(+) [RHEA:30523]
  oxidized coenzyme F420-0 + GTP + L-glutamate = oxidized coenzyme F420-1 + GDP + phosphate + H(+) [RHEA:30555]
Member: 2-phospho-L-lactate guanylyltransferase (EC 2.7.7.68). Genes: cofC (SBU_000350, A0A1F2P6U0)
  (2S)-2-phospholactate + GTP + H(+) = (2S)-lactyl-2-diphospho-5'-guanosine + diphosphate [RHEA:63424]
Member: 2-phospho-L-lactate transferase (EC 2.7.8.28). Genes: SBU_001136 (A0A1F2P423)
  (2S)-lactyl-2-diphospho-5'-guanosine + 7,8-didemethyl-8-hydroxy-5-deazariboflavin = oxidized coenzyme F420-0 + GMP + H(+) [RHEA:63444]
Other members. Genes: SBU_001354 (A0A1F2P4Q7)
